xylulose-monophosphate cycle

Organism: Solanum tuberosum
Source: PotatoCyc_SGN Gramene table (computationally predicted pathway/genome database)

Identifier: P185-PWY
Synonyms: dihydroxyacetone cycle; xylulose-monophosphate cycle
Pathway class: Formaldehyde Assimilation
Linked pathways: formaldehyde -> methanol oxidation to formaldehyde IV; 3-phospho-D-glycerate -> Biosynthesis
Expected taxonomic range: Fungi
Evidence in the reference record: experimental

Summary (from the reference record of this pathway):
General Background

Methylotrophs are organisms that are capable of growing on C1 compounds, like methanol. These organisms can derive all their energy and carbon needs from reduced molecules that have no CC bond. Methylotrophy is found only in a few prokaryotic and eukaryotic microorganisms. While prokaryotic methylotrophs are capable of growing on a variety of C1 compounds (see methane oxidation to methanol I and methanol and methylamine oxidation to formaldehyde), eukaryotic methylotrophs can grow only on methanol.

Methylotrophic eukaryotes include only a few species of yeast that belong to the Pichia and Candida genera. They include Candida boidinii, Ogataea minuta, Candida methylica, Ogataea angusta (previously known as Hansenula polymorpha), Ogataea methanolica and Komagataella pastoris [PMID 12595136].

In these organisms methanol is oxidized to formaldehyde by the enzyme alcohol oxidase (AOD) in a reaction that produces formaldehyde and hydrogen peroxide (see methanol oxidation to formaldehyde IV). To avoid damage to the cell by these very active compounds, this reaction occurs in peroxisomes, where ENZRXN-14009 decomposes the hydrogen peroxide into water and oxygen [PMID 17023065].

The formaldehyde that is formed is a branchpoint, as it can be channeled into either an assimilatory pathway that provides the cells with carbon for biosynthesis (this pathway), or a dissimilatory pathway, which provides the cells with energy (see formaldehyde oxidation II (glutathione-dependent)) [PMID 17023065].

About This Pathway

Methylotrophs usually assimilate carbon by converting three C1 molecules into a single C3 compound via a cyclic pathway, similar to the Calvin cycle used in photosynthesis. In prokaryotes, two such pathways are known, including the ribulose monophosphate cycle (formaldehyde assimilation II (RuMP Cycle)) and the serine pathway (formaldehyde assimilation I (serine pathway)). In methylotrophic yeast only one such pathway exists, the xylulose-monophosphate cycle.

Three molecules of formaldehyde, generated in the peroxisome by alcohol oxidase, are processed by this pathway into a single molecule of D-glyceraldehyde 3-phosphate, which is shuttled into the core biosynthetic pathways.

The key step of this pathway is the transfer of a glycoaldehyde group from D-xylulose 5-phosphate to formaldehyde, forming dihydroxyacetone and D-glyceraldehyde 3-phosphate. This reaction is catalyzed by dihydroxyacetone synthase (DHAS), another peroxisomal enzyme [PMID 2987872]. DHAS). The products of this reaction leave the peroxisome and are rearranged in the cytoplasmic in a pathway that involves many of the enzymes of the pentose phosphate pathway, in a way that regenerates D-xylulose 5-phosphate and, for every three cycles, generates one net molecule of D-glyceraldehyde 3-phosphate that is directed towards biosynthesis.

Since the diagram does not represent this pathway with clarity, more information is provided here:

For every molecule of D-glyceraldehyde 3-phosphate that is incorporated into biomass, three molecules of formaldehyde are fixed, generating three molecules of dihydroxyacetone, and consuming three molecules of D-xylulose 5-phosphate (X5P). Two of the dihydroxyacetone molecules are condensed with two molecules of D-glyceraldehyde 3-phosphate to produce two molecules of β-D-fructofuranose 1,6-bisphosphate, while the third one is converted to D-glyceraldehyde 3-phosphate, 3-phospho-D-glyceroyl phosphate and finally 3-phospho-D-glycerate, and routed to biosynthesis.

Each of the three molecules of X5P that are utilized is regenerated in a different route. First, the two molecules of β-D-fructofuranose 1,6-bisphosphate mention above are dephosphorylated into two molecules of β-D-fructofuranose 6-phosphate by the enzyme EC 3.1.3.11. One molecule of X5P is regenerated directly from β-D-fructofuranose 6-phosphate by EC 2.2.1.3, in a reaction that also generates a molecule of D-erythrose 4-phosphate. The second X5P molecule is generated from the other β-D-fructofuranose 6-phosphate molecule in a different route, consuming the D-erythrose 4-phosphate and generating D-sedoheptulose 7-phosphate (catalyzed by EC 2.2.1.2), which is then converted to X5P by EC 2.2.1.1, in a reaction that also generates D-ribose 5-phosphate. Finally, the D-ribose 5-phosphate molecule is converted to D-ribulose 5-phosphate by EC 5.3.1.6, which is then converted to the third X5P molecule by EC 5.1.3.1.

Reactions in order:
1. β-D-fructofuranose 6-phosphate + D-glyceraldehyde 3-phosphate <=> D-erythrose 4-phosphate + D-xylulose 5-phosphate (EC 2.2.1.1; 2TRANSKETO-RXN)
   enzyme: TRANSKETOLASE, encoded by SGNU268937, SGNU268935
   follows step 5
2. formaldehyde + D-xylulose 5-phosphate => dihydroxyacetone + D-glyceraldehyde 3-phosphate (EC 2.2.1.3; FORMALDEHYDE-TRANSKETOLASE-RXN)
   no enzyme is linked to this step in the database
   follows step 9, 7
3. dihydroxyacetone + ATP => H+ + glycerone phosphate + ADP (EC 2.7.1.29; GLYCERONE-KINASE-RXN)
   no enzyme is linked to this step in the database
4. glycerone phosphate + D-glyceraldehyde 3-phosphate <=> β-D-fructofuranose 1,6-bisphosphate (EC 4.1.2.13; F16ALDOLASE-RXN)
   enzyme: FRUCTOSE BISPHOSPHATE ALDOLASE, encoded by SGNU286915, SGNU269227, SGNU286917, SGNU269226
   enzyme: FRUCTOSE-BISPHOSPHATE ALDOLASE, encoded by SGNU268532, SGNU268113, SGNU268787, SGNU271292, SGNU288110, SGNU286664, SGNU268788, SGNU268786
   enzyme: ALDOLASE, encoded by SGNU275307
5. β-D-fructofuranose 1,6-bisphosphate + H2O => β-D-fructofuranose 6-phosphate + phosphate (EC 3.1.3.11; F16BDEPHOS-RXN; location: periplasm (sensu Gram-negative Bacteria), cytosol)
   enzyme: FRUCTOSE-BISPHOSPHATASE, encoded by SGNU296625, SGNU287718, SGNU270155, SGNU277852, SGNU289679, SGNU293592, SGNU270156
6. β-D-fructofuranose 6-phosphate + D-erythrose 4-phosphate <=> D-sedoheptulose 7-phosphate + D-glyceraldehyde 3-phosphate (EC 2.2.1.2; TRANSALDOL-RXN)
   enzyme: TRANSALDOLASE, encoded by SGNU280162, SGNU281218, SGNU270925, SGNU281217, SGNU290752
7. D-sedoheptulose 7-phosphate + D-glyceraldehyde 3-phosphate <=> D-ribose 5-phosphate + D-xylulose 5-phosphate (EC 2.2.1.1; 1TRANSKETO-RXN)
   enzyme: TRANSKETOLASE, encoded by SGNU268937, SGNU268935
8. D-ribose 5-phosphate <=> D-ribulose 5-phosphate (EC 5.3.1.6; RIB5PISOM-RXN)
   enzyme: RIBOSE 5-PHOSPHATE ISOMERASE, encoded by SGNU296856, SGNU275639, SGNU284704
9. D-ribulose 5-phosphate <=> D-xylulose 5-phosphate (EC 5.1.3.1; RIBULP3EPIM-RXN)
   enzyme: D-RIBULOSE-5-PHOSPHATE 3-EPIMERASE, encoded by SGNU273753
10. glycerone phosphate <=> D-glyceraldehyde 3-phosphate (EC 5.3.1.1; TRIOSEPISOMERIZATION-RXN)
   enzyme: TRIOSEPHOSPHATE ISOMERASE, encoded by SGNU268999, SGNU268998, SGNU268997
   follows step 3
11. D-glyceraldehyde 3-phosphate + phosphate + NAD+ <=> H+ + 3-phospho-D-glyceroyl phosphate + NADH (EC 1.2.1.12; GAPOXNPHOSPHN-RXN)
   enzyme: glyceraldehyde-3-phosphate dehydrogenase, encoded by SGNU269582, SGNU269580, SGNU287467, SGNU289723, SGNU269581
   enzyme: GLYCERALDEHYDE-3-PHOSPHATE DEHYDROGENASE, encoded by SGNU268316, SGNU286807, SGNU295796, SGNU274090, SGNU268317
   enzyme: NAD-DEPENDENT GLYCERALDEHYDE-3-PHOSPHATE DEHYDROGENASE, encoded by SGNU275836
12. 3-phospho-D-glyceroyl phosphate + ADP <=> 3-phospho-D-glycerate + ATP (EC 2.7.2.3; PHOSGLYPHOS-RXN)
   enzyme: PHOSPHOGLYCERATE KINASE, encoded by SGNU269260, SGNU268934, SGNU287288

Genes (48): SGNU268937, SGNU268935, SGNU286915, SGNU268532, SGNU269227, SGNU286917, SGNU268113, SGNU268787, SGNU269226, SGNU271292, SGNU288110, SGNU275307, SGNU286664, SGNU268788, SGNU268786, SGNU296625, SGNU287718, SGNU270155, SGNU277852, SGNU289679, SGNU293592, SGNU270156, SGNU280162, SGNU281218, SGNU270925, SGNU281217, SGNU290752, SGNU296856, SGNU275639, SGNU284704, SGNU273753, SGNU268999, SGNU268998, SGNU268997, SGNU269582, SGNU268316, SGNU286807, SGNU269580, SGNU287467, SGNU295796, SGNU275836, SGNU289723, SGNU274090, SGNU269581, SGNU268317, SGNU269260, SGNU268934, SGNU287288
